EMBL GEMs Streptomyces guanduensis CGMCC 4 2022: genome-scale metabolic model of Streptomyces guanduensis CGMCC 4 2022
Built automatically with CarveMe from the RefSeq genome (Machado et al. 2018, PMID 30192979).

The model has 1684 reactions, 1191 metabolites and 976 genes. Metabolites by compartment: cytosol 845, periplasm 174, extracellular space 172.
The model file names no subsystems; reactions are grouped by the subsystem or pathway that their identifiers have in BiGG, VMH, KEGG or MetaCyc, so a group may be only a fragment of its pathway.

Subsystems (reactions, genes):
- Exchange and demand reactions: 173, 0
- Cofactor and Prosthetic Group Biosynthesis: 124, 126
- Transport, Inner Membrane: 113, 67
- Glycerophospholipid metabolism: 98, 17
- Nucleotide Salvage Pathway: 96, 58
- Cell Envelope Biosynthesis: 95, 48
- Alternate Carbon Metabolism: 94, 116
- Transport: 74, 69
- Transport, Outer Membrane Porin: 69, 2
- Membrane Lipid Metabolism: 52, 29
- Arginine and proline metabolism: 40, 41
- Transport, extracellular: 34, 22
- Inorganic Ion Transport and Metabolism: 33, 21
- Murein Recycling: 25, 18
- Purine and Pyrimidine Biosynthesis: 21, 30
- Tyrosine, Tryptophan, and Phenylalanine Metabolism: 21, 27
- Valine, leucine, and isoleucine metabolism: 20, 20
- Glycolysis / Gluconeogenesis: 20, 30
- Methionine Metabolism: 19, 12
- Reactions with no subsystem: 19, 14
- Oxidative Phosphorylation: 19, 30
- Histidine metabolism: 16, 18
- Transport, Outer Membrane: 14, 2
- Membrane Metabolism: 13, 3
- Threonine and Lysine Metabolism: 13, 19
- Folate Metabolism: 13, 12
- Vitamins and Cofactor Biosynthesis: 12, 10
- Carbohydrates and related molecules: 11, 6
- Pyruvate metabolism: 11, 14
- Murein Biosynthesis: 11, 6
- Citric Acid Cycle: 11, 19
- Pentose phosphate pathway: 11, 16
- Nitrogen metabolism: 10, 8
- Glycine and Serine Metabolism: 10, 15
- Cysteine Metabolism: 9, 15
- Fatty Acid Metabolism: 9, 7
- Redox Metabolism: 8, 7
- Aromatic Compounds Degradation, B Ketoadipate pathway: 7, 4
- Amino acids and related molecules: 7, 6
- Central Metabolism: 7, 13
- Anaplerotic Reactions: 7, 7
- PHAs Metabolism: 6, 1
- Aromatic Compound degradation: 6, 5
- Alanine and Aspartate Metabolism: 6, 10
- Lysine metabolism: 6, 7
- Fatty acid activation: 6, 6
- Xylan Metabolism: 6, 3
- Tyrosine metabolism: 5, 6
- Lipids: 5, 5
- Methylglyoxal Metabolism: 5, 7
- Valine, leucine and isoleucine degradation: 5, 2
- Nucleotides and nucleic acids: 4, 1
- Pentose and glucuronate interconversions: 4, 4
- TCA cycle: 4, 4
- Other Amino Acid Metabolism: 4, 3
- 4 hydroxyphenylacetate catabolism: 4, 4
- Polyprenyl Metabolism: 4, 2
- Pyrimidine metabolism: 4, 3
- Fructose and mannose metabolism: 4, 8
- Phosphate and sulfur: 4, 1
- Sulfur metabolism: 4, 3
- Galactose metabolism: 4, 2
- Glutamate metabolism: 4, 5
- Energy Metabolism: 4, 4
- Aromatic Acid Breakdown: 3, 2
- Fatty Acid Degradation: 3, 8
- Riboflavin metabolism: 3, 4
- Propanoate metabolism: 3, 8
- Butanoate metabolism: 3, 3
- Nucleotide Metabolism: 3, 3
- Glycerolipid metabolism: 3, 4
- Purine metabolism: 3, 1
- Starch and sucrose metabolism: 3, 4
- Membrane bioenergetics: 3, 3
- Glyoxylate Metabolism: 3, 3
- Glyoxylate and dicarboxylate metabolism: 3, 7
- Glycine, serine, alanine, and threonine metabolism: 3, 4
- Mannan Metabolism: 3, 1
- Glycolysis: 2, 2
- Nucleotides: 2, 3
- Purine synthesis: 2, 1
- Coenzymes and prosthetic groups: 2, 2
- Amino Acid Metabolism: 2, 3
- Glycine, serine and threonine metabolism: 2, 2
- Folate biosynthesis: 2, 1
- Glucan Metabolism: 2, 3
- Glutathione metabolism: 2, 2
- Channel-type facilitator: 2, 3
- Laminarine Metabolism: 2, 3
- Sugar Metabolism: 2, 2
- NAD Metabolism: 2, 1
- Biomass and maintenance functions: 2, 4
- Gluconeogenesis: 2, 3
- Respiration: 2, 2
- Benzoate degradation: 1, 1
- Aminosugars metabolism: 1, 1
- Thiamine metabolism: 1, 1
- IMP Biosynthesis: 1, 3
- Ubiquinone Biosynthesis: 1, 1
- ATP-driven transport: 1, 3
- Alternate Carbon and Nitrogen source, Amines and Polyamines Metabolism: 1, 1
- UTP/CTP de novo Synthesis: 1, 1
- Phenylacetyl-CoA pathway: 1, 3
- Wood Ljungadhl Pathway: 1, 1
- Iron uptake and metabolism: 1, 0
- Respiratory chain: 1, 2
- One carbon pool by folate: 1, 1
- Putative Transporters: 1, 0
- Terpenoid backbone biosynthesis: 1, 1
- Photosynthesis: 1, 2
- Inositol phosphate metabolism: 1, 1
- 1 2 Propanediol Catabolism: 1, 1
- Inositol Metabolism: 1, 1
- Nicotinate and nicotinamide metabolism: 1, 1
- Other: 1, 0
- Photorespiration/Glyoxylate Degredation: 1, 0
- Phenylalanine metabolism: 1, 5
- CoA Biosynthesis: 1, 1
- Vitamin B6 metabolism: 1, 1
- Pyridoxine Metabolism: 1, 1
- Alternate Carbon source: 1, 0
- Secondary transporters: 1, 0
- Cofactor Metabolism: 1, 1
- Oxidoreduction of electron transfer metabolites: 1, 1
- Lipopolysaccharide biosynthesis: 1, 1
- Cofactor and Prosthetic Group Metabolism: 1, 4
- Tryptophan metabolism: 1, 5

Biomass reaction Biomass reaction: 0.000215957 10-Formyltetrahydrofolate + 0.497466 L-Alanine + 0.000215957 S-Adenosyl-L-methionine + 0.286451 L-Arginine + 0.233442 L-Asparagine + 0.233442 L-Aspartate + 52.4155 ATP + 0.00504062 Calcium + 0.00504062 Chloride + 0.000557809 Coenzyme A + 9.68419e-05 Co2+ + 0.129292 CTP + 0.000686609 Cu2+ + 0.0886878 L-Cysteine + 0.0253397 DATP + 0.0261638 DCTP + 0.0261638 DGTP + 0.0253397 DTTP + 0.000215957 Flavin adenine dinucleotide oxidized + 0.00650293 Fe2+ + 0.00756142 Fe3+ + 0.254849 L-Glutamine + 0.254849 L-Glutamate + 0.59329 Glycine + 0.208303 GTP + 47.0666 H2O + 0.0917461 L-Histidine + 0.281354 L-Isoleucine + 0.189029 Potassium + 0.436303 L-Leucine + 0.332324 L-Lysine + 0.148832 L-Methionine + 0.00840103 Magnesium + 0.000215957 5,10-Methylenetetrahydrofolate + 0.000669178 Mn2+ + 9.68419e-05 Menaquinol 8 + 0.00177318 Nicotinamide adenine dinucleotide + 0.000432883 Nicotinamide adenine dinucleotide phosphate + 0.179414 L-Phenylalanine + 0.214074 L-Proline + 0.000215957 Pyridoxal 5'-phosphate + 0.000215957 Riboflavin + 0.208977 L-Serine + 0.004201 Sulfate + 0.000215957 5,6,7,8-Tetrahydrofolate + 0.000215957 Thiamine diphosphate + 0.245675 L-Threonine + 0.0550478 L-Tryptophan + 0.133541 L-Tyrosine + 0.0968419 Undecaprenyl-diphospho-N-acetylmuramoyl-(N-acetylglucosamine)-L-ala-D-glu-meso-2,6-diaminopimeloyl-D-ala-D-ala + 0.139553 UTP + 0.409798 L-Valine + 0.000330231 Zinc => 52.2462 ADP + 52.2462 H+ + 52.242 Phosphate + 0.749462 Diphosphate